Organism: Photobacterium profundum SS9, genome GCF_000196255.1 (Gammaproteobacteria); 5 of 5 orthologous groups of one pathway present.

- GcvP1, Glycine cleavage system protein P (pyridoxal-binding), N-terminal domain (COG0403; EC 1.4.4.2): PBPR_RS25095 (WP_011221376.1, 959 aa)
- GcvP2, Glycine cleavage system protein P (pyridoxal-binding), C-terminal domain (COG1003; EC 1.4.4.2): PBPR_RS25095 (WP_011221376.1, 959 aa)
- GcvT, Glycine cleavage system protein T (aminomethyltransferase) (COG0404; EC 2.1.2.10): PBPR_RS25070 (WP_041395231.1, 372 aa)
- GcvH, Glycine cleavage system protein H (lipoate-binding) (COG0509): PBPR_RS15855 (WP_011219686.1, 130 aa), PBPR_RS25090 (WP_011221375.1, 125 aa)
- Lpd, Dihydrolipoyl dehydrogenase (COG1249; EC 1.8.1.4): PBPR_RS01385 (WP_011217084.1, 483 aa), PBPR_RS10720 (WP_011218805.1, 739 aa), PBPR_RS16240 (WP_011219754.1, 480 aa), PBPR_RS17595 (WP_011219980.1, 469 aa), PBPR_RS17980 (WP_011220056.1, 451 aa)

Pathway or system: Glycine cleavage.
